Organism: Equus caballus

Ligands in cell-cell communication lists:
1. CCL1: listed by ConnectomeDB2025; inferred from the human pair; PMID 15358176
2. CCL16: listed by ConnectomeDB2025; inferred from the human pair; PMID 15358176
3. CCL17: listed by ConnectomeDB2025; inferred from the human pair; PMID 15358176
4. CCL2 (C-C motif chemokine 2): listed by ConnectomeDB2025; inferred from the human pair; PMID 13679391, 15358176, 17416748
5. CCL5 (C-C motif chemokine 5): listed by ConnectomeDB2025; inferred from the human pair; PMID 12081195, 13679391, 15358176, 17416748
6. CCL8: listed by ConnectomeDB2025; inferred from the human pair; PMID 15358176
7. CXCL10: listed by ConnectomeDB2025; inferred from the human pair; PMID 15358176
8. CXCL11: listed by ConnectomeDB2025; inferred from the human pair; PMID 15358176
9. CXCL12: listed by ConnectomeDB2025; inferred from the human pair; PMID 34404752
10. CXCL13: listed by ConnectomeDB2025; inferred from the human pair; PMID 15358176
11. CXCL6 (C-X-C motif chemokine 6): listed by ConnectomeDB2025; inferred from the human pair; PMID 13679391, 15358176
12. CXCL8 (Interleukin-8): listed by ConnectomeDB2025; inferred from the human pair; PMID 15358176
13. CXCL9: listed by ConnectomeDB2025; inferred from the human pair; PMID 15358176
14. LOC100071548: listed by ConnectomeDB2025; inferred from the human pair; PMID 15358176
15. MIP-2BETA: listed by ConnectomeDB2025; inferred from the human pair; PMID 12734373, 13679391, 7592830, 30446388

Receptor: ACKR1